Organism: Malus baccata. Proteins placed by automatic annotation (unreviewed entries).

Sub-pathway: chorismate from D-erythrose 4-phosphate and phosphoenolpyruvate
Step 1 of 7: 3-deoxy-7-phosphoheptulonate synthase (EC 2.5.1.54). Genes: C1H46_045850 (A0A540K2V3), C1H46_034978 (A0A540KZE6), C1H46_023194 (A0A540LXF7), C1H46_023192 (A0A540LXM4), C1H46_016554 (A0A540MHG5), C1H46_004321 (A0A540NG78), C1H46_001667 (A0A540NNN4), C1H46_000077 (A0A540NSZ0)
  D-erythrose 4-phosphate + phosphoenolpyruvate + H2O = 7-phospho-2-dehydro-3-deoxy-D-arabino-heptonate + phosphate [RHEA:14717]
Step 5 of 7: shikimate kinase (EC 2.7.1.71). Genes: C1H46_012140 (A0A540MU04), C1H46_005044 (A0A540NE47)
  shikimate + ATP = 3-phosphoshikimate + ADP + H(+) [RHEA:13121]
Step 6 of 7: 3-phosphoshikimate 1-carboxyvinyltransferase (EC 2.5.1.19). Genes: C1H46_029659 (A0A540LEB6), C1H46_011005 (A0A540MX42)
  3-phosphoshikimate + phosphoenolpyruvate = 5-O-(1-carboxyvinyl)-3-phosphoshikimate + phosphate [RHEA:21256]
Step 7 of 7: chorismate synthase (EC 4.2.3.5). Genes: C1H46_017055 (A0A540MF41), C1H46_015246 (A0A540MK11)
  5-O-(1-carboxyvinyl)-3-phosphoshikimate = chorismate + phosphate [RHEA:21020]

Not placed at a step:
Other members. Genes: C1H46_022972 (A0A540LYB0), C1H46_015245 (A0A540MK09), C1H46_008785 (A0A540N3M7), C1H46_005074 (A0A540NE82)

Pathway: chorismate biosynthesis (metabolic intermediate biosynthesis) in Malus baccata.
